# Photosynthesis > photophosphorylation > photosystem II > assembly > HCF244-OHP assembly factor complex > scaffold component HCF244

Organism: Coffea canephora
Source: MapMan bin assignment (PLAZA 5.0)

Genes assigned to this bin (2):
- Cc09_g10590
- Cc09_g10600

Identifier: 1.1.1.3.7.1
Parent bin: Photosynthesis > photophosphorylation > photosystem II > assembly > HCF244-OHP assembly factor complex
